# Aminobenzoate degradation - Rhodospirillum centenum
KEGG pathway rce00627
Organism: Rhodospirillum centenum (Prokaryotes > Bacteria > Alphaproteobacteria > Rhodospirillum)
Genes are placed on KEGG's reference pathway by orthology. The organism may not use every step.
Class: Metabolism > Xenobiotics biodegradation and metabolism

Reactions:
Benzoyl phosphate => Benzoate. Benzoyl phosphate + H2O <=> Benzoate + Orthophosphate (R01421, EC 3.6.1.7). Catalysed by acylphosphatase: RC1_0411.
Phenol => 4-Hydroxybenzoate. 4-Hydroxybenzoate <=> Phenol + CO2 (R01238, EC 4.1.1.61). Catalysed by flavin prenyltransferase: ubiX (RC1_1856).
Crotonoyl-CoA => (S)-3-Hydroxybutanoyl-CoA. (S)-3-Hydroxybutanoyl-CoA <=> Crotonoyl-CoA + H2O (R03026, EC 4.2.1.17). Catalysed by enoyl-CoA hydratase: RC1_3054.
Links 4-Nitrobenzoate and 4-Hydroxylaminobenzoate. 4-Nitrobenzoate + 2 NADPH + 2 H+ <=> 4-Hydroxylaminobenzoate + 2 NADP+ + H2O (R13557, EC 1.7.1.-). Catalysed by 4-nitrobenzoate reductase: RC1_3151.

Compounds on the reference map, across all species:
Catechol; Anthranilate; Phenol; 4-Hydroxybenzoate; Benzoate; 2,3-Dihydroxybenzoate; 3,4-Dihydroxybenzoate; Benzaldehyde; Aniline; p-Benzoquinone; Benzoyl-CoA; Hydroquinone; 4-Aminobenzoate; 3-Hydroxyanthranilate; 4-Hydroxybenzaldehyde; 4-Hydroxy-3-methoxy-benzaldehyde; 4-Nitrophenol; Crotonoyl-CoA; 1,2,3-Trihydroxybenzene; (S)-3-Hydroxybutanoyl-CoA; Gallate; o-Methoxyphenol; (R)-Mandelate; (S)-Mandelate; 2-Aminophenol; alpha-Oxo-benzeneacetic acid; Phloroglucinol; 2-Maleylacetate; 4-Nitrocatechol; Anthraniloyl-CoA; 4-Hydroxyaniline; Hydroxylaminobenzene; Phenolic phosphate; Benzene-1,2,4-triol; 4-Hydroxybenzoyl-CoA; (S)-4-Hydroxymandelate; 4-Nitrophenyl phosphate; 4-Hydroxyphenylglyoxylate; 2-Pyrone-4,6-dicarboxylate; 2-Aminomuconate semialdehyde; (1E)-4-Oxobut-1-ene-1,2,4-tricarboxylate; 4-Carboxy-2-hydroxymuconate semialdehyde; 2-Amino-5-oxocyclohex-1-enecarbonyl-CoA; 3-O-Methylgallate; Benzoyl phosphate; Vanillyl alcohol; 4-Aminobenzenesulfonate; Terephthalate; Parathion; Aminoparathion; Paraoxon; Diethylthiophosphoric acid; Diethylphosphoric acid; Vanillate; 4-Carboxy-4'-sulfoazobenzene; 4-Sulfocatechol; 3-Sulfomuconate; 4-Sulfolactone; Dihydrophloroglucinol; Nitrobenzene; Nitrosobenzene; 2-Hydroxy-1,4-benzoquinone; (R)-Mandelamide; 1,4-Cyclohexanedione; Benzonitrile; Benzamide; Syringic acid; 3-Nitrophenol; 3-Hydroxyaminophenol; Aminohydroquinone; Phenylboronic acid; o-Nitrobenzoate; o-Hydroxylaminobenzoate; Cyclopropanecarboxylate; Cyclopropanecarboxyl-CoA; 3-Hydroxy-5-oxohexanoate; 3-Hydroxy-5-oxohexanoyl-CoA; Thiobenzamide; Thiobenzamide S-oxide; Thiobenzamide S,S-dioxide; 5-Carboxyvanillic acid; 4-Carboxy-2-hydroxy-6-methoxy-6-oxohexa-2,4-dienoate; 5,5'-Dehydrodivanillate; 2,2',3-Trihydroxy-3'-methoxy-5,5'-dicarboxybiphenyl; 4-[2-(5-Carboxy-2-hydroxy-3-methoxyphenyl)-2-oxoethylidene]-2-hydroxy-2-pentenedioate; 4-Aminocatechol; 4-Nitrobenzoate; 4-Hydroxylaminobenzoate

Related pathways:
Benzoate degradation; Tryptophan metabolism
